Organism: Zea mays P39
Source: MaizeGDB_E2P2_P39 E2P2 pathway table (computationally predicted pathway/genome database)

Reactions in order:
1. a homogalacturonan + UDP-α-D-xylose => a xylogalacturonan + UDP + H+ (EC 2.4.2.41)
   enzyme: xylogalacturonan beta-1,3-xylosyltransferase, encoded by Zm00040ab000840, Zm00040ab016510, Zm00040ab043560, Zm00040ab081340, Zm00040ab090460, Zm00040ab090570, Zm00040ab152750, Zm00040ab152760, Zm00040ab152770, Zm00040ab153300, Zm00040ab157640, Zm00040ab160310, Zm00040ab163970, Zm00040ab169110, Zm00040ab174210, Zm00040ab220640, Zm00040ab250280, Zm00040ab263710, Zm00040ab289040, Zm00040ab294640, Zm00040ab313820, Zm00040ab313830, Zm00040ab321280, Zm00040ab345680, Zm00040ab356020, Zm00040ab364880, Zm00040ab387510, Zm00040ab387530, Zm00040ab399180, Zm00040ab420300, Zm00040ab429660, Zm00040ab431030, Zm00040ab461490, Zm00040ab468440

Genes (34): Zm00040ab000840, Zm00040ab016510, Zm00040ab043560, Zm00040ab081340, Zm00040ab090460, Zm00040ab090570, Zm00040ab152750, Zm00040ab152760, Zm00040ab152770, Zm00040ab153300, Zm00040ab157640, Zm00040ab160310, Zm00040ab163970, Zm00040ab169110, Zm00040ab174210, Zm00040ab220640, Zm00040ab250280, Zm00040ab263710, Zm00040ab289040, Zm00040ab294640, Zm00040ab313820, Zm00040ab313830, Zm00040ab321280, Zm00040ab345680, Zm00040ab356020, Zm00040ab364880, Zm00040ab387510, Zm00040ab387530, Zm00040ab399180, Zm00040ab420300, Zm00040ab429660, Zm00040ab431030, Zm00040ab461490, Zm00040ab468440

Pathway name: xylogalacturonan biosynthesis

Identifier: PWY-5980
Pathway class: Primary Cell Wall; Polysaccharide Biosynthesis
Evidence in the reference record: computational

Summary (from the reference record of this pathway):
Pectin is one of the major components of the primary cell wall of plants composed of four structurally distinct poly saccharides namely homogalacturonan (HG), rhamnogalcturonan I (RG-I), rhamnogalacturonan II (RG-II) and Xylogalacturonan (XGA). Although all the four components appear to be present in all cells but their relative abundance and structural details differ between cell types and species [PMID 17827695]. Golgi vesicles are the site of pectin biosynthesis and its structural complexity indicates that a large number of enzymes must be involved in the process. Glycosyltransferases (GT) and decorating enzymes such as methyltransferases, acetyltransferases and feruloyltransferases are involved in the biosynthetic process. Evidence indicate a role for pectin in plant growth, development, morphogenesis, defense, cell adhesion, wall structure, signaling, cell expansion, wall porosity, binding of ions, growth factors and enzymes, pollen tube growth, seed hydration, leaf abscission, and fruit development [PMID 15377216][PMID 11554482]. Pectin is also used in the food and cosmetic industries. Pectin has been shown to have several positive effects on human health [PMID 17513886]. Xylogalacturonan Xylogalacturonan (XGA) is a substituted homogalacturonan (HG). In XGA, the α-1,4-linked galacturonic acid backbone is substituted at O-3 with a β linked xylose. Occasionally the xylose is further substituted at O-4 with an additional β linked xylose. The HG backbone is partially methylesterified at the C-6 carboxyl, may be O-acetylated at O-2 or O-3. Although XGA has been reported to be abundant in reproductive tissues of many plants recently also been shown to be present in vegetative tissues of Arabidopsis [PMID 17336350].
